A KEGG organism pathway
Organism: Desulfosarcina alkanivorans (Prokaryotes > Bacteria > Thermodesulfobacteriota > Desulfosarcina)
The steps and any description are KEGG's general ones. This genome's genes are matched to them by orthology.
Only part of this genome's gene assignments is listed here.

Reactions:
- 3-Hydroxy-3-(4-methylpent-3-en-1-yl)glutaryl-CoA => 7-Methyl-3-oxo-6-octenoyl-CoA. 3-Hydroxy-3-(4-methylpent-3-en-1-yl)glutaryl-CoA <=> 7-Methyl-3-oxo-6-octenoyl-CoA + Acetate (R08090, EC 4.1.3.4). Catalysed by hydroxymethylglutaryl-CoA lyase: hmgCl_1 (DSCA_36610), hmgCl_2 (DSCA_36780), hmgL (DSCA_44230), DSCA_48720, DSCA_53990.
- 7-Methyl-3-oxo-6-octenoyl-CoA => 5-Methylhex-4-enoyl-CoA. 7-Methyl-3-oxo-6-octenoyl-CoA + CoA <=> 5-Methylhex-4-enoyl-CoA + Acetyl-CoA (R08091, EC 2.3.1.16). Catalysed by acetyl-CoA acyltransferase: DSCA_13510, DSCA_44650.
- (2E)-5-Methylhexa-2,4-dienoyl-CoA => 3-Hydroxy-5-methylhex-4-enoyl-CoA. (2E)-5-Methylhexa-2,4-dienoyl-CoA + H2O <=> 3-Hydroxy-5-methylhex-4-enoyl-CoA (R08093, EC 4.2.1.17). Catalysed by 3-hydroxyacyl-CoA dehydrogenase / enoyl-CoA hydratase / 3-hydroxybutyryl-CoA epimerase: DSCA_19760.
- 3-Hydroxy-5-methylhex-4-enoyl-CoA => 5-Methyl-3-oxo-4-hexenoyl-CoA. 3-Hydroxy-5-methylhex-4-enoyl-CoA + NAD+ <=> 5-Methyl-3-oxo-4-hexenoyl-CoA + NADH + H+ (R08094, EC 1.1.1.35). Catalysed by 3-hydroxyacyl-CoA dehydrogenase / enoyl-CoA hydratase / 3-hydroxybutyryl-CoA epimerase: DSCA_19760.
- 5-Methyl-3-oxo-4-hexenoyl-CoA => 3-Methylcrotonyl-CoA. 5-Methyl-3-oxo-4-hexenoyl-CoA + CoA <=> 3-Methylcrotonyl-CoA + Acetyl-CoA (R08095, EC 2.3.1.16). Catalysed by acetyl-CoA acyltransferase: DSCA_13510, DSCA_44650.
- cis-2-Methyl-5-isopropylhexa-2,5-dienoyl-CoA => 3-Hydroxy-2,6-dimethyl-5-methylene-heptanoyl-CoA. cis-2-Methyl-5-isopropylhexa-2,5-dienoyl-CoA + H2O <=> 3-Hydroxy-2,6-dimethyl-5-methylene-heptanoyl-CoA (R06411, EC 4.2.1.17). Catalysed by 3-hydroxyacyl-CoA dehydrogenase / enoyl-CoA hydratase / 3-hydroxybutyryl-CoA epimerase: DSCA_19760.
- trans-2-Methyl-5-isopropylhexa-2,5-dienoyl-CoA => 3-Hydroxy-2,6-dimethyl-5-methylene-heptanoyl-CoA. trans-2-Methyl-5-isopropylhexa-2,5-dienoyl-CoA + H2O <=> 3-Hydroxy-2,6-dimethyl-5-methylene-heptanoyl-CoA (R06412, EC 4.2.1.17). Catalysed by 3-hydroxyacyl-CoA dehydrogenase / enoyl-CoA hydratase / 3-hydroxybutyryl-CoA epimerase: DSCA_19760.
- Citronellyl-CoA => Geranoyl-CoA. Citronellyl-CoA + Acceptor <=> Geranoyl-CoA + Reduced acceptor (R08089, EC 1.3.99.-). Catalysed by citronellyl-CoA dehydrogenase: atuD_1 (DSCA_36890), atuD_2 (DSCA_37010).

The pathway described above: Pinene, camphor and geraniol degradation - Desulfosarcina alkanivorans
KEGG pathway dalk00907
Class: Metabolism > Metabolism of terpenoids and polyketides
